One subsystem of 1870995.7 (emmamglass/ProbioticsAndWomensHealth), a genome-scale metabolic model of Actinotignum timonense: 13 reactions and 15 genes.
The model file names no subsystems; reactions are grouped by the subsystem or pathway that their identifiers have in BiGG, VMH, KEGG or MetaCyc, so a group may be only a fragment of its pathway.
Gene identifiers with a prefix, such as fpr:FP2_02770, appear to be sequence matches in KEGG and can belong to other species.

1. S-Adenosyl-L-Methionine:Cobalt-Precorrin-5B (C1)-Methyltransferase, EC 2.1.1.195
   Cobalt-precorrin 5B + S-Adenosyl-L-methionine ⇌ Cobalt-precorrin 6 + S-Adenosyl-homocysteine + H+  (cytosol)
   Genes: fpr:FP2_02770 or fpa:FPR_29210 or pth:PTH_0951 or fpra:CG447_11805

2. Precorrin 5 <=> Precorrin 6X, EC 2.1.1.152
   Precorrin 5 + H2O + S-Adenosyl-L-methionine ⇌ Precorrin 6A + S-Adenosyl-homocysteine + Acetate + 2 H+  (cytosol)
   Genes: ica:Intca_0163

3. S-Adenosyl-L-Methionine:1-Precorrin-6Y C5,15-Methyltransferase (C-12-Decarboxylating), EC 2.1.1.132
   Precorrin 6B + 2 S-Adenosyl-L-methionine ⇌ Precorrin 8 + CO2 + 2 S-Adenosyl-homocysteine + 2 H+  (cytosol)
   Genes: nth:Nther_0931

4. Uroporphyrinogen Methyltransferase, EC 2.1.1.107
   UroporphyrinogenIII + 2 S-Adenosyl-L-methionine ⇌ 2 S-Adenosyl-homocysteine + H+ + Precorrin 2  (cytosol)
   Genes: cet:B8281_02065

5. S-Adenosyl-L-methionine:uroporphyrin-III C-methyltransferase, EC 1.3.1.76
   Precorrin 2 + NAD ⇌ Sirohydrochlorin + NADH + 2 H+  (cytosol)
   Genes: cet:B8281_02065

6. Sirohydrochlorin Ferrochelatase, EC 4.99.1.4
   Sirohydrochlorin + Fe2+ ⇌ Siroheme + 2 H+  (cytosol)
   Genes: cet:B8281_02065

7. Anaerobic Cobalt Chelatase, EC 4.99.1.3
   Co2+ + Sirohydrochlorin ⇌ Cobalt-precorrin 2 + 2 H+  (cytosol)
   Genes: kal:KALB_1452

8. CobT, EC 2.4.2.21
   Nicotinate ribonucleotide + Dimethylbenzimidazole ⇌ Niacin + alpha-Ribazole 5'-phosphate + H+  (cytosol)
   Genes: bpsa:BBU_1201

9. alpha-ribazole 5-phosphate phosphatase, EC 3.1.3.73
   H2O + alpha-Ribazole 5'-phosphate → alpha-Ribazole + Phosphate  (cytosol)
   Genes: mll:B1R94_10760

10. FCLT, EC 4.99.1.1
   Protoporphyrin + Fe2+ ⇌ Heme + 2 H+  (cytosol)
   Genes: acij:JS278_00702 or asg:FB03_00145

11. Magnesium-protoporphyrin IX chelatase, EC 6.6.1.1
   Mg + H2O + ATP + Protoporphyrin ⇌ Mg-protoporphyrin IX + ADP + Phosphate + 3 H+  (cytosol)
   Genes: pns:A9D12_01245

12. (S)-4-Amino-5-oxopentanoate 4,5-aminomutase, EC 5.4.3.8
   L-Glutamate1-semialdehyde ⇌ 5-Aminolevulinate  (cytosol)
   Genes: ckp:ckrop_1905

13. Coproporphyrinogen-Iii:S-Adenosyl-L-Methionine Oxidoreductase(Decarboxylating), EC 1.3.98.3, 1.3.99.22
   CoproporphyrinogenIII + 2 S-Adenosyl-L-methionine ⇌ 2 L-Methionine + ProtoporphyrinogenIX + 2 5'-Deoxyadenosine + 2 CO2  (cytosol)
   Genes: psub:Pelsub_P1995

Subsystem: Porphyrin and chlorophyll metabolism